Methylglyoxal degradation in Oryza glumipatula

Class: Secondary metabolite metabolism. Proteins placed by automatic annotation (unreviewed entries).

Sub-pathway: (R)-lactate from methylglyoxal
Step 1 of 2: lactoylglutathione lyase (EC 4.4.1.5). Genes: OGLUM02G12160 (A0A0D9YQG0), OGLUM05G08420 (A0A0D9ZW02), OGLUM05G10770 (A0A0D9ZWV9), OGLUM08G05590 (A0A0E0ARS8)
  (R)-S-lactoylglutathione = methylglyoxal + glutathione [RHEA:19069]
